RNA biosynthesis > RNA polymerase II-dependent transcription > transcription co-activation > TAF module shared with SAGA/TFIId complexes > component TAF12
Physcomitrium patens, MapMan bin assignment (MapMan store resource 542)

Identifier: 15.3.4.1.5
Parent bin: RNA biosynthesis > RNA polymerase II-dependent transcription > transcription co-activation > TAF module shared with SAGA/TFIId complexes

Genes assigned to this bin (1):
- pp3c19_6040v3.1
